EMBL GEMs Streptomyces himastatinicus ATCC 53653: Exchange and demand reactions
Organism: Streptomyces himastatinicus ATCC 53653
217 reactions.

Boundary reactions, extracellular space, both ways: (S)-Propane-1,2-diol; D-Glucose; H2O; 2',3'-Cyclic AMP; 2',3'-Cyclic CMP; 2',3'-Cyclic GMP; 2',3'-Cyclic UMP; 2-Dehydro-D-gluconate; H+; 2 Hydroxymethyl phenol; 2-Phosphoglycolate; 3'-AMP; 3'-cmp; 3'-GMP; 3 Hydroxyphenylacetic acid; 3-Oxoadipate; L-alanine-D-glutamate-meso-2,6-diaminoheptanedioate; 3'-UMP; 4-Hydroxybenzaldehyde; Chloride; L-alanine-D-glutamate-meso-2,6-diaminoheptanedioate-D-alanine; Dextrin; Starch; L-Arabinose; L Arabinitol; 4-Aminobutanoate; Acetoacetate; Acetaldehyde; Choline; N-Acetylneuraminate; Phosphate; Adenosine; Inosine; Ammonium; Adenine; Acetamide; 2-Oxoglutarate; L-Malate; D-Alanyl-D-alanine; L-Asparagine; L-Cysteine; D-Alanine; L-Glutamine; L-Threonine; L-Arginine; Allantoin; AMP; Cys-Gly; Maltose; N-Acetyl-D-glucosamine(anhydrous)N-Acetylmuramic acid; D Arabinose; Fe3+; Arbutin; L-Lysine; Ornithine; L-Ascorbate; L-Aspartate; Arsenite; Arsenate; Potassium; L-Proline; Beta-Alanine; Cellobiose; Methanol; Alpha Methyl D glucoside; Beta Methylglucoside; Butanesulfonate; Butanesulfonate; Butyrate (n-C4:0); Benzyl alcohol; Benzoate; Calcium; 1,5-Diaminopentane; Cellulose (n=4 repeating units); Choline sulfate; Citrate; Magnesium; Mn2+; Co2+; Zinc; Succinate; CMP; CO2; L-Carnitine; Cytosine; Cu2+; O2; L-Glutamate; Cytidine; Deoxyadenosine; DAMP; Decanoate (n-C10:0); DCMP; Deoxycytidine; DGMP; Deoxyguanosine; Dihydroxyacetone; D-Lactate; Deoxyribose; Celluose (n=500 repeating units, beta-1,4 glc); D-Galacturonate; Ethanolamine; Ethanesulfonate; Ethanesulfonate; Fe2+; Enterochelin; L-Fucose; Fumarate; Sn-Glycero-3-phosphocholine; Sn-Glycero-3-phosphoethanolamine; Sn-Glycero-3-phospho-1-inositol; Glycerophosphoserine; D-Galactose; D-Galactonate; Galactitol; Reduced glutathione; D-Gluconate; D Gluconate; D-Glucarate; D-Glucuronate; Beta-1,3/1,4-glucan (Barley, n=1500, Glc beta1->3,4 Glc); Beta-1,3/1,4-glucan (Barley, n=6, Glc beta1->3,4 Glc); Beta-1,3/1,4-glucan (Barley, n=4, Glc beta1->3,4 Glc); Glycerol 3-phosphate; D-Glyceraldehyde; Glycine betaine; Glycolate; Glycerol; GMP; Guanosine; Guanine; Hydrogen sulfide; 3-hydroxycinnamic acid; Protoheme; Hexanesulfonate; 4-Hydroxyphenylacetate; 3-(3-hydroxy-phenyl)propionate; Hydroquinone; Hypoxanthine; Taurine; Isobutyrate; Isocitrate; IMP; Myo-Inositol; Isethionic acid; Isethionate; Alpha L Arabinan; Lactose; L-Lactate; Laminaribiose.
Boundary reactions, extracellular space, both ways: Laminarin (n=30 repeat units, beta -1,3 glc); D-Malate; Maltoheptaose; Two linked disacharide pentapeptide murein units (uncrosslinked, middle of chain); Two disacharide linked murein units, pentapeptide crosslinked tetrapeptide (A2pm->D-ala) (middle of chain); Two disacharide linked murein units, pentapeptide corsslinked tripeptide (A2pm->A2pm) (middle of chain); Three linked disacharide pentapeptide murein units (uncrosslinked, middle of chain); Three disacharide linked murein units (pentapeptide crosslinked tetrapeptide (A2pm->D-ala) tetrapeptide corsslinked tetrapeptide (A2pm->D-ala)) (middle of chain); Two disacharide linked murein units, tetrapeptide corsslinked tetrapeptide (A2pm->D-ala) (middle of chain); Three disacharide linked murein units (tetrapeptide crosslinked tetrapeptide (A2pm->D-ala) & tetrapeptide corsslinked tetrapeptide (A2pm->D-ala)) (middle of chain); Two linked disacharide pentapeptide and tetrapeptide murein units (uncrosslinked, middle of chain); Two linked disacharide tetrapeptide murein units (uncrosslinked, middle of chain); Two linked disacharide tetrapeptide and tripeptide murein units (uncrosslinked, middle of chain); Two linked disacharide pentapeptide and tripeptide murein units (uncrosslinked, middle of chain); Melibiose; L-Methionine; Undecaprenyl-diphospho-N-acetylmuramoyl-(N-acetylglucosamine)-L-ala-D-glu-meso-2,6-diaminopimeloyl-D-ala-D-ala; Undecaprenyl diphosphate; Methanesulfonate; M-Xylene; NMN; Nitrite; UMP; N Ribosylnicotinamide C11H15N2O5; Nitric oxide; Oxaloacetate; Undecaprenyl diphosphate galactose-rhamnose-mannose-abequose-acetyl; Octanoate (n-C8:0); Orotate; Phenylacetic acid; Phthiocerol dimycocerosate A (Mtb); (R)-Pantothenate; Propionate (n-C3:0); L-Prolinylglycine; Putrescine; P-methyltoluene; Pyruvate; Sulfate; Urate; Raffinose; Spermidine; Urea; D-Ribose; Salmochelin-S4; Salicin; D-Sorbitol; Shikimate; Sulfur; Sulfoacetate; Sulfoacetate; D-tartrate; L-tartrate; Trehalose; Uracil; Vanillin; Xanthosine 5'-phosphate; Xanthosine; Xylan (12 backbone units, 3 glcur side chain); Xylan (4 backbone units, 1 glcur side chain); Xylan (8 backbone units, 2 glcur side chain); Xylotriose; D-Xylose; Xylobiose.
Boundary reactions, cytosol, leaves the system: 4-Hydroxy-benzyl alcohol; 5'-deoxyribose; Lipoate (protein bound); Siroheme.